A KEGG organism pathway
Organism: Parvularcula bermudensis (Prokaryotes > Bacteria > Alphaproteobacteria > Parvularcula)
Genes are placed on KEGG's reference pathway by orthology. The organism may not use every step.

[Reactions]
* UDP-alpha-D-galactose <=> UDP-glucose. UDP-glucose <=> UDP-alpha-D-galactose (R00291, EC 5.1.3.2). Catalysed by UDP-glucose 4-epimerase: PB2503_06207, PB2503_07764.
* alpha-D-Glucose <=> alpha-D-Glucose 6-phosphate. ATP + alpha-D-Glucose <=> ADP + alpha-D-Glucose 6-phosphate (R01786, EC 2.7.1.2). Catalysed by glucokinase: PB2503_08999.
* Sucrose => D-Glucose + D-Fructose. Sucrose + H2O <=> D-Fructose + D-Glucose (R00801, EC 3.2.1.20). Catalysed by alpha-glucosidase: PB2503_03092.
* D-Glucose 1-phosphate <=> UDP-glucose. UTP + D-Glucose 1-phosphate <=> Diphosphate + UDP-glucose (R00289, EC 2.7.7.9). Catalysed by UTP--glucose-1-phosphate uridylyltransferase: PB2503_01797.
* D-Glucose 1-phosphate <=> alpha-D-Glucose 6-phosphate (R00959, EC 5.4.2.2). Catalysed by phosphomannomutase / phosphoglucomutase: PB2503_01217.

[Compounds on the reference map, across all species]
UDP-glucose; D-Glucose; UDP-alpha-D-galactose; D-Fructose 6-phosphate; Sucrose; D-Fructose; D-Glucose 1-phosphate; Glycerone phosphate; Glycerol; D-Glyceraldehyde 3-phosphate; D-Galactose; myo-Inositol; D-Mannose; Lactose; alpha-D-Glucose; alpha-D-Galactose 1-phosphate; Raffinose; D-Glyceraldehyde; alpha-D-Glucose 6-phosphate; D-Sorbitol; D-Tagatose; D-Galactonate; alpha-D-Galactose; D-Tagatose 6-phosphate; D-Galactose 6-phosphate; N-Acetyl-D-galactosamine; 2-Dehydro-3-deoxy-D-galactonate; alpha-D-Galactosyl-(1->3)-1D-myo-inositol; 2-Dehydro-3-deoxy-6-phospho-D-galactonate; Stachyose; Galactitol; D-Galactosamine; D-Galactono-1,5-lactone; D-Galactono-1,4-lactone; UDP-alpha-D-galactofuranose; D-Tagatose 1,6-bisphosphate; Lactose 6'-phosphate; Melibiitol; Epimelibiose; 3-beta-D-Galactosyl-sn-glycerol; Melibiose; D-Gal alpha 1->6D-Gal alpha 1->6D-Glucose; Galactan; Galactitol 1-phosphate; N-Acetyl-D-galactosamine 6-phosphate; D-Galactosamine 6-phosphate

This pathway is Galactose metabolism - Parvularcula bermudensis.
KEGG pathway pbr00052
Class: Metabolism > Carbohydrate metabolism

[Related pathways]
* Glycolysis / Gluconeogenesis; Pentose phosphate pathway; Pentose and glucuronate interconversions; Fructose and mannose metabolism; Amino sugar and nucleotide sugar metabolism
